L-proline degradation into L-glutamate in Maribacter aurantiacus

Class: Amino-acid degradation. Proteins placed by automatic annotation (unreviewed entries).

Sub-pathway: L-glutamate from L-proline
Step 2 of 2: L-glutamate gamma-semialdehyde dehydrogenase (EC 1.2.1.88). Genes: pruA (FEK29_15625, A0A5R8LZ34)
  L-glutamate 5-semialdehyde + NAD(+) + H2O = L-glutamate + NADH + 2 H(+) [RHEA:30235]
